Organism: Polynucleobacter duraquae. Proteins placed by automatic annotation (unreviewed entries).

Other members. Genes: lspA (CL55_00017310, A0A0E3V1D7)

Pathway: lipoprotein biosynthesis (signal peptide cleavage) (protein modification) in Polynucleobacter duraquae.
